A KEGG organism pathway
Organism: Arcobacter nitrofigilis (Prokaryotes > Bacteria > Campylobacterota > Arcobacter)
Derived from the reference map by orthology, which does not show that the pathway is active here.

## Interactions and regulation (reference wiring, genes placed by orthology)
  Key: -> activation, -| inhibition, => induced expression, =| repressed expression, --- binding, -+- dissociation, ..> indirect effect, -/- lost interaction, ... state change.
  Orthophosphate is linked to the complex of Arnit_1018 [pstB] + Arnit_1017 [pstA] + Arnit_1016 [pstC] + Arnit_1015 [pstS] (relation type not given)
  Nitrate/Nitrite/Cyanate is linked to the complex of Arnit_0406 [nrtC] + Arnit_0405 [nrtB] + Arnit_0404 [nrtA] (relation type not given)
  Orthophosphoric monoester is linked to the complex of Arnit_0357 [phnC] + Arnit_0355 [phnE] + Arnit_0356 [phnD] (relation type not given)
  Spermidine/Putrescine is linked to the complex of Arnit_1318 [potA] + Arnit_1316 [potB] + Arnit_1315 [potC] + Arnit_1319 [potD] (relation type not given)
  Fe3+ is linked to the complex of Arnit_2648 [afuC] + Arnit_2647 [afuB] + Arnit_2646 [afuA] (relation type not given)
  Molybdate is linked to the complex of Arnit_0041 [modC] + Arnit_0039 [modB]/Arnit_0042 [modB] + Arnit_0040 [modA]/Arnit_0044 [modA] (relation type not given)
  L-Amino acid is linked to the complex of Arnit_0578 [aapP] + Arnit_0579 [aapM] + Arnit_0580 [aapQ] + Arnit_0581 [aapJ] (relation type not given)
  Lipoprotein is linked to the complex of Arnit_0781 [lolD] + Arnit_1918 [lolC_E_F] (relation type not given)
  S-Methyl-L-cysteine is linked to the complex of Arnit_1419 [yxeO] + Arnit_0542 [yxeN]/Arnit_1420 [yxeN] + Arnit_0541 [yxeM]/Arnit_1421 [yxeM] (relation type not given)
  Lipopolysaccharide is linked to the complex of Arnit_1654 [lptB] + Arnit_0913 [lptG] + Arnit_2912 [lptF] (relation type not given)
  Betaine/Choline/L-Proline is linked to the complex of Arnit_0334 [proV] + Arnit_0335 [proW] + Arnit_0336 [proX] (relation type not given)
  L-Valine/L-Leucine/L-Isoleucine is linked to the complex of Arnit_1390 [livF]/Arnit_1796 [livF] + Arnit_1389 [livG]/Arnit_1797 [livG] + Arnit_1388 [livM]/Arnit_1798 [livM] + Arnit_1387 [livH]/Arnit_1799 [livH] + Arnit_1386 [livK]/Arnit_1800 [livK] (relation type not given)
  D-Methionine is linked to the complex of Arnit_2740 [metN] + Arnit_2739 [metI] + Arnit_2738 [metQ] (relation type not given)
  Urea is linked to the complex of Arnit_1059 [urtE] + Arnit_1058 [urtD] + Arnit_1057 [urtC] + Arnit_1056 [urtB] + Arnit_1055 [urtA] (relation type not given)
  Phospholipid is linked to Arnit_2537 [mlaC] (relation type not given)
  Zinc cation is linked to the complex of Arnit_0523 [znuC]/Arnit_0680 [znuC] + Arnit_0524 [znuB]/Arnit_0679 [znuB] + Arnit_0681 [znuA]/Arnit_0858 [znuA]/Arnit_1130 [znuA] (relation type not given)
  AI-2/D-Ribose/D-Xylose is linked to Arnit_0208 [rbsB] (relation type not given)
  Cobalt ion is linked to the complex of Arnit_2610 [cbiQ] + Arnit_2612 [cbiM] + Arnit_2609 [cbiO] (relation type not given)
  Nickel is linked to the complex of Arnit_2610 [cbiQ] + Arnit_2612 [cbiM] + Arnit_2609 [cbiO] + Arnit_2613 [cbiK]/Arnit_3015 [cbiK] (relation type not given)
  sn-Glycerol 3-phosphate is linked to the complex of Arnit_1355 [ugpC] + Arnit_1352 [ugpE] + Arnit_1353 [ugpA] + Arnit_1354 [ugpB] (relation type not given)
  Glycerol is linked to the complex of Arnit_0884 [glpS] + Arnit_0881 [glpQ] + Arnit_0882 [glpP] + Arnit_0879 [glpV] + Arnit_0883 [glpT] (relation type not given)

## Genes
  Arnit_0404: NMT1/THI5 like domain protein [K15576]
  Arnit_0405: nitrate ABC transporter, inner membrane subunit [K15577]
  Arnit_0406: nitrate ABC transporter, ATPase subunits C and D [K15578; EC 7.3.2.4]
  Arnit_0040: molybdenum ABC transporter, periplasmic molybdate-binding protein [K02020]
  Arnit_0044: molybdenum ABC transporter, periplasmic molybdate-binding protein [K02020]
  Arnit_0039: molybdate ABC transporter, inner membrane subunit [K02018]
  Arnit_0042: molybdate ABC transporter, inner membrane subunit [K02018]
  Arnit_0041: ABC transporter related protein [K02017; EC 7.3.2.5]
  Arnit_2646: extracellular solute-binding protein family 1 [K02012]
  Arnit_2647: binding-protein-dependent transport systems inner membrane component [K02011]
  Arnit_2648: ABC transporter related protein [K02010; EC 7.2.2.7]
  Arnit_1319: extracellular solute-binding protein family 1 [K11069]
  Arnit_1315: binding-protein-dependent transport systems inner membrane component [K11070]
  Arnit_1316: binding-protein-dependent transport systems inner membrane component [K11071]
  Arnit_1318: ABC transporter related protein [K11072; EC 7.6.2.11]
  Arnit_0336: Substrate-binding region of ABC-type glycine betaine transport system [K02002]
  Arnit_0335: binding-protein-dependent transport systems inner membrane component [K02001]
  Arnit_0334: glycine betaine/L-proline ABC transporter, ATPase subunit [K02000; EC 7.6.2.9]
  Arnit_2537: toluene tolerance family protein [K07323]
  Arnit_0208: periplasmic binding protein/LacI transcriptional regulator [K10439]
  Arnit_0879: putative periplasmic binding component of ABC transporter [K17321]
  Arnit_0882: binding-protein-dependent transport systems inner membrane component [K17322]
  Arnit_0881: binding-protein-dependent transport systems inner membrane component [K17323]
  Arnit_0884: ABC transporter related protein [K17324]
  Arnit_0883: ABC transporter related protein [K17325]
  Arnit_1354: extracellular solute-binding protein family 1 [K05813]
  Arnit_1353: binding-protein-dependent transport systems inner membrane component [K05814]
  Arnit_1352: binding-protein-dependent transport systems inner membrane component [K05815]
  Arnit_1355: ABC transporter related protein [K05816; EC 7.6.2.10]
  Arnit_1015: phosphate ABC transporter, periplasmic phosphate-binding protein [K02040]
  Arnit_1016: phosphate ABC transporter, inner membrane subunit PstC [K02037]
  Arnit_1017: phosphate ABC transporter, inner membrane subunit PstA [K02038]
  Arnit_1018: phosphate ABC transporter, ATPase subunit [K02036; EC 7.3.2.1]
  Arnit_0356: phosphonate ABC transporter, periplasmic phosphonate binding protein [K02044]
  Arnit_0355: phosphonate ABC transporter, inner membrane subunit [K02042]
  Arnit_0357: ABC transporter related protein [K02041; EC 7.3.2.2]
  Arnit_0581: cationic amino acid ABC transporter, periplasmic binding protein [K09969]
  Arnit_0580: binding-protein-dependent transport systems inner membrane component [K09970]
  Arnit_0579: polar amino acid ABC transporter, inner membrane subunit [K09971]
  Arnit_0578: ABC transporter related protein [K09972; EC 7.4.2.1]
  Arnit_0541: extracellular solute-binding protein family 3 [K16961]
  Arnit_1421: extracellular solute-binding protein family 3 [K16961]
  Arnit_0542: polar amino acid ABC transporter, inner membrane subunit [K16962]
  Arnit_1420: polar amino acid ABC transporter, inner membrane subunit [K16962]
  Arnit_1419: ABC transporter related protein [K16963]
  Arnit_1386: Extracellular ligand-binding receptor [K01999]
  Arnit_1800: Extracellular ligand-binding receptor [K01999]
  Arnit_1387: inner-membrane translocator [K01997]
  Arnit_1799: inner-membrane translocator [K01997]
  Arnit_1388: inner-membrane translocator [K01998]
  Arnit_1798: inner-membrane translocator [K01998]
  Arnit_1389: ABC transporter related protein [K01995]
  Arnit_1797: ABC transporter related protein [K01995]
  Arnit_1390: ABC transporter related protein [K01996]
  Arnit_1796: ABC transporter related protein [K01996]
  Arnit_2738: NLPA lipoprotein [K02073]
  Arnit_2739: binding-protein-dependent transport systems inner membrane component [K02072]
  Arnit_2740: ABC transporter related protein [K02071]
  Arnit_1055: urea ABC transporter, urea binding protein [K11959]
  Arnit_1056: urea ABC transporter, permease protein UrtB [K11960]
  Arnit_1057: urea ABC transporter, permease protein UrtC [K11961]
  Arnit_1058: urea ABC transporter, ATP-binding protein UrtD [K11962]
  Arnit_1059: urea ABC transporter, ATP-binding protein UrtE [K11963]
  Arnit_0681: periplasmic solute binding protein [K09815]
  Arnit_0858: periplasmic solute binding protein [K09815]
  Arnit_1130: periplasmic solute binding protein [K09815]
  Arnit_0524: ABC-3 protein [K09816]
  Arnit_0679: ABC-3 protein [K09816]
  Arnit_0523: ABC transporter related protein [K09817; EC 7.2.2.20]
  Arnit_0680: ABC transporter related protein [K09817; EC 7.2.2.20]
  Arnit_2612: cobalamin (vitamin B12) biosynthesis CbiM protein [K02007]
  Arnit_2610: cobalt transport protein [K02008]
  Arnit_2609: ABC transporter related protein [K02006]
  Arnit_2613: Nickel transport complex, NikM subunit, transmembrane [K10094]
  Arnit_3015: Nickel transport complex, NikM subunit, transmembrane [K10094]
  Arnit_2611: conserved hypothetical protein [K16915]
  Arnit_3014: conserved hypothetical protein [K16915]
  Arnit_1918: protein of unknown function DUF214 [K09808]
  Arnit_0781: ABC transporter related protein [K09810; EC 7.6.2.-]
  Arnit_2912: permease YjgP/YjgQ family protein [K07091]
  Arnit_0913: permease YjgP/YjgQ family protein [K11720]
  Arnit_1654: ABC transporter related protein [K06861; EC 7.5.2.5]
  Arnit_1400: cell division protein FtsX [K09811]
  Arnit_1401: ABC transporter related protein [K09812]
  Arnit_0536: ABC transporter related protein [K14698; EC 7.-.-.-]
  Arnit_0537: ABC transporter related protein [K14699; EC 7.-.-.-]
  Arnit_2123: ABC transporter related protein [K11085; EC 7.5.2.6]
  Arnit_1498: type I secretion system ATPase [K11004]
  Arnit_1513: ABC transporter related protein [K12541]
  Arnit_2532: type I secretion system ATPase [K12541]
  Arnit_2585: type I secretion system ATPase [K12541]

This pathway is ABC transporters - Arcobacter nitrofigilis.
KEGG pathway ant02010
Class: Environmental Information Processing > Membrane transport
